Organism: Tripterygium wilfordii
Source: MapMan bin assignment (PLAZA 5.0)

Genes assigned to this bin (14):
TWI34G1369, TWI36G0327, TWI56G1485, TWI14G1068, TWI73G1131, TWI32G0794, TWI18G0176, TWI75G0053, TWI59G0070, TWI12G0060, TWI34G1003, TWI23G0629, TWI73G0573, TWI53G1668

MapMan bin: Vesicle trafficking > post-Golgi trafficking > coat protein recruiting > ARF-GTPase
Identifier: 22.3.2.1
Parent bin: Vesicle trafficking > post-Golgi trafficking > coat protein recruiting
